MapMan bin: Coenzyme metabolism > chlorophyll metabolism > chlorophyll biosynthesis > magnesium-chelatase complex > component CHLI
Species: Tripterygium wilfordii
Database: MapMan bin assignment (PLAZA 5.0)
Identifier: 7.13.1.1.3
Parent bin: Coenzyme metabolism > chlorophyll metabolism > chlorophyll biosynthesis > magnesium-chelatase complex

Genes assigned to this bin (2):
- TWI38G2261
- TWI63G0441
